Pathway: Naphthalene degradation - Frondihabitans sp. PAMC 28766
KEGG pathway frp00626
Organism: Frondihabitans sp. PAMC 28766 (Prokaryotes > Bacteria > Actinomycetota > Frondihabitans)
Projected from a reference pathway through KEGG orthologs, so not all of it need apply to this organism.
Class: Metabolism > Xenobiotics biodegradation and metabolism

Reactions
- 1-Hydroxymethylnaphthalene => 1-Naphthaldehyde. 1-Hydroxymethylnaphthalene + NAD+ <=> 1-Naphthaldehyde + NADH + H+ (R06917, EC 1.1.1.1). Catalysed by alcohol dehydrogenase, propanol-preferring: AX769_00595, AX769_13685, AX769_20675, AX769_21400, AX769_21430.
- (2-Naphthyl)methanol => 2-Naphthaldehyde. (2-Naphthyl)methanol + NAD+ <=> 2-Naphthaldehyde + NADH + H+ (R06927, EC 1.1.1.1). Catalysed by alcohol dehydrogenase, propanol-preferring: AX769_00595, AX769_13685, AX769_20675, AX769_21400, AX769_21430.
